Carbohydrate-active enzymes of one genome, by CAZy family (locus or protein name [GenBank protein]).
Glycoside Hydrolases (GH) in 16 proteins; GlycosylTransferases (GT) in 76 proteins; Polysaccharide Lyases (PL) in 1 proteins; Carbohydrate Esterases (CE) in 2 proteins; Carbohydrate-Binding Modules (CBM) in 6 proteins

GH3
  UWK_03456 [AGF79972.1]
GH8
  UWK_01358 [AGF77919.1]
GH13
  UWK_00550 [AGF77131.1]
GH17+GT2
  UWK_00758 [AGF77336.1]
GH23
  UWK_00672 [AGF77252.1]
  UWK_02693 [AGF79229.1]
  UWK_03152 [AGF79681.1]
GH23+CBM50+CBM50
  UWK_02113 [AGF78656.1]
GH23+CBM50+CBM50+CBM50
  UWK_00006 [AGF76595.1]
GH77
  UWK_02733 [AGF79268.1]
GH102
  UWK_00225 [AGF76810.1]
GH103
  UWK_00081 [AGF76669.1]
  UWK_00224 [AGF76809.1]
GH171
  UWK_03509 [AGF80025.1]
GT1
  UWK_01875 [AGF78432.1]
  UWK_01879 [AGF78436.1]
  UWK_01975 [AGF78525.1]
  UWK_03380 (fragment) [AGF79897.1]
  UWK_03381 (fragment) [AGF79898.1]
GT2
  UWK_00126 [AGF76713.1]
  UWK_00642 [AGF77223.1]
  UWK_01356 [AGF77917.1]
  UWK_01762 [AGF78320.1]
  UWK_01964 [AGF78514.1]
  UWK_01989 [AGF78539.1]
  UWK_01995 [AGF78545.1]
  UWK_01997 [AGF78547.1]
  UWK_02000 [AGF78550.1]
  UWK_02003 [AGF78553.1]
  UWK_02006 [AGF78556.1]
  UWK_02258 [AGF78798.1]
  UWK_02364 [AGF78904.1]
  UWK_02409 [AGF78948.1]
  UWK_02460 [AGF78997.1]
  UWK_02461 [AGF78998.1]
  UWK_02480 [AGF79017.1]
  UWK_02482 [AGF79019.1]
  UWK_02483 [AGF79020.1]
  UWK_02823 [AGF79354.1]
  UWK_03382 [AGF79899.1]
  UWK_03391 [AGF79908.1]
  UWK_01999 [AGF78549.1]
  UWK_02257 [AGF78797.1]
  UWK_02365 [AGF78905.1]
  UWK_02407 [AGF78946.1]
  UWK_02481 [AGF79018.1]
  UWK_03383 [AGF79900.1]
  UWK_03388 [AGF79905.1]
GT4
  UWK_00476 [AGF77059.1]
  UWK_00548 [AGF77129.1]
  UWK_01799 [AGF78357.1]
  UWK_01877 [AGF78434.1]
  UWK_01878 [AGF78435.1]
  UWK_01980 [AGF78530.1]
  UWK_01982 [AGF78532.1]
  UWK_01983 [AGF78533.1]
  UWK_01998 [AGF78548.1]
  UWK_02412 [AGF78951.1]
  UWK_02456 [AGF78993.1]
  UWK_02457 [AGF78994.1]
  UWK_03188 [AGF79715.1]
  UWK_01798 [AGF78356.1]
  UWK_01996 (possible fragment) [AGF78546.1]
  UWK_02002 [AGF78552.1]
  UWK_02459 [AGF78996.1]
GT5
  UWK_01686 [AGF78244.1]
GT9
  UWK_02253 [AGF78793.1]
  UWK_02363 [AGF78903.1]
  UWK_02834 [AGF79365.1]
GT19
  UWK_03238 [AGF79765.1]
GT21
  UWK_01972 [AGF78522.1]
GT25
  UWK_00148 [AGF76735.1]
GT26
  UWK_01794 [AGF78352.1]
GT28
  UWK_03486 [AGF80002.1]
GT30
  UWK_02373 [AGF78913.1]
  UWK_03306 [AGF79833.1]
GT35
  UWK_00316 [AGF76901.1]
  UWK_00991 [AGF77565.1]
  UWK_03294 [AGF79821.1]
  UWK_02122 [AGF78665.1]
GT51
  UWK_00005 [AGF76594.1]
  UWK_00036 [AGF76624.1]
  UWK_00271 [AGF76856.1]
GT119
  UWK_01928 [AGF78478.1]
GT121
  UWK_02369 [AGF78909.1]
GTnc
  UWK_02417 [AGF78956.1]
  UWK_02259 [AGF78799.1]
GTnc+GT2
  UWK_01976 [AGF78526.1]
PL12
  UWK_01795 [AGF78353.1]
CE4
  UWK_00153 [AGF76740.1]
CE11
  UWK_03246 [AGF79773.1]
CBM48
  UWK_01523 [AGF78081.1]
CBM48+GH13
  UWK_03180 [AGF79707.1]
  UWK_01833 [AGF78390.1]
CBM50
  UWK_00405 [AGF76990.1]

The entry described above is Desulfocapsa sulfexigens DSM 10523.